Glycine biosynthesis in Lacrimispora celerecrescens

Class: Amino-acid biosynthesis. Proteins placed by automatic annotation (unreviewed entries).

Sub-pathway: glycine from L-serine
Step 1 of 1: glycine hydroxymethyltransferase (EC 2.1.2.1). Genes: glyA (IO98_03050, A0A084JR27)
  (6R)-5,10-methylene-5,6,7,8-tetrahydrofolate + glycine + H2O = (6S)-5,6,7,8-tetrahydrofolate + L-serine [RHEA:15481]
